Protein homeostasis > protein quality control > ribosome-associated chaperone activities > co-chaperone (ZRF)
Calamus simplicifolius, MapMan bin assignment (PLAZA 5.0)

Identifier: 19.1.2.3
Parent bin: Protein homeostasis > protein quality control > ribosome-associated chaperone activities

Genes assigned to this bin (1):
- CALSI_Maker00037839
